Organism: Tepidicella xavieri. Proteins placed by automatic annotation (unreviewed entries).

Member: anhydro-N-acetylmuramic acid kinase (EC 2.7.1.170). Genes: anmK (DFR43_10718, A0A4R6U9H0)
  1,6-anhydro-N-acetyl-beta-muramate + ATP + H2O = N-acetyl-D-muramate 6-phosphate + ADP + H(+) [RHEA:24952]
Member: UDP-N-acetylmuramate L-alanyl-gamma-D-glutamyl-meso-2,6-diaminoheptanedioate ligase (EC 6.3.2.45). Genes: mpl (DFR43_10189, A0A4R6UEP9)
  UDP-N-acetyl-alpha-D-muramate + L-alanyl-gamma-D-glutamyl-meso-2,6-diaminopimelate + ATP = UDP-N-acetyl-alpha-D-muramoyl-L-alanyl-gamma-D-glutamyl-meso-2,6-diaminopimelate + ADP + phosphate + H(+) [RHEA:29563]
Other members. Genes: nagZ (DFR43_101169, A0A4V3D6U3)

Pathway: peptidoglycan recycling (cell wall biogenesis) in Tepidicella xavieri.
